Photosynthesis > photophosphorylation > photosystem II > PS-II complex > component PsbM
Miscanthus sinensis, MapMan bin assignment (PLAZA 5.0)

Identifier: 1.1.1.2.7
Parent bin: Photosynthesis > photophosphorylation > photosystem II > PS-II complex

Genes assigned to this bin (2):
- Misin09G192600
- Misin13G121900
